DTTP biosynthesis in Rhizophagus irregularis

Class: Pyrimidine metabolism. Proteins placed by automatic annotation (unreviewed entries).

Member: thymidylate synthase (EC 2.1.1.45). Genes: RhiirA4_506406 (A0A2I1G7Q8)
  dUMP + (6R)-5,10-methylene-5,6,7,8-tetrahydrofolate = 7,8-dihydrofolate + dTMP [RHEA:12104]
